Pathway: Pentose and glucuronate interconversions - Oceanobacillus kimchii
KEGG pathway okm00040
Organism: Oceanobacillus kimchii (Prokaryotes > Bacteria > Bacilli > Oceanobacillus)
Derived from the reference map by orthology, which does not show that the pathway is active here.
Only part of this genome's gene assignments is listed here.
Class: Metabolism > Carbohydrate metabolism

Reactions
D-Xylulose <=> D-Xylulose 5-phosphate. ATP + D-Xylulose <=> ADP + D-Xylulose 5-phosphate (R01639, EC 2.7.1.17). Catalysed by xylulokinase: xylB (ACN6MR_16095).
D-Glucose 1-phosphate => UDP-glucose. UTP + D-Glucose 1-phosphate <=> Diphosphate + UDP-glucose (R00289, EC 2.7.7.9). Catalysed by UTP--glucose-1-phosphate uridylyltransferase: galU (ACN6MR_14965), galU (ACN6MR_15140).
D-Glucuronate <=> D-Fructuronate (R01482, EC 5.3.1.12). Catalysed by glucuronate isomerase: uxaC (ACN6MR_00965), uxaC (ACN6MR_17810).
D-Galacturonate <=> D-Tagaturonate (R01983, EC 5.3.1.12). Catalysed by glucuronate isomerase: uxaC.
L-Xylulose <=> L-Xylulose 1-phosphate. ATP + L-Xylulose <=> ADP + L-Xylulose 1-phosphate (R01902, EC 2.7.1.5). Catalysed by rhamnulokinase: rhaB (ACN6MR_01600).
L-Xylulose 1-phosphate <=> Glycerone phosphate + Glycolaldehyde (R01785, EC 4.1.2.19). Catalysed by rhamnulose-1-phosphate aldolase: rhaD (ACN6MR_01610).
D-Xylose <=> D-Xylulose (R01432, EC 5.3.1.5). Catalysed by xylose isomerase: xylA (ACN6MR_16100).
L-Arabinose <=> L-Ribulose (R01761, EC 5.3.1.4). Catalysed by L-arabinose isomerase: araA (ACN6MR_02750), araA (ACN6MR_14350).
L-Ribulose 5-phosphate <=> D-Xylulose 5-phosphate (R05850, EC 5.1.3.4). Catalysed by L-ribulose-5-phosphate 4-epimerase: ACN6MR_14355.
